β-alanine biosynthesis II

Organism: Panicum virgatum
Source: SwitchgrassCyc enzyme list, placed on PMN pathways by enzyme name (computationally predicted pathway/genome database)

Identifier: PWY-3941
Synonyms: β-alanine biosynthesis from proprionate
Pathway class: β Alanine Biosynthesis
Evidence in the reference record: curator inference

Summary (from the reference record of this pathway):
General information: The existence of a biosynthetic pathway from propionate leading to the formation of β-alanine has been shown to exist in bacteria and plants [PMID 13905315]. In several plants, the synthesis of β-alanine from propionate has been shown by radiotracer ([14C]-propionate) experiments [PMID 13905315]. The exact intermediate steps of the biosynthesis are uncertain and almost no enzyme information is available for this pathway at the time of this review.

Reaction steps:
1. coenzyme A + propanoate + ATP => propanoyl-CoA + diphosphate + AMP (EC 6.2.1.17; PROPIONATE--COA-LIGASE-RXN)
   enzyme: propanoate:CoA ligase (AMP-forming), encoded by Pavir.2KG309100, Pavir.2NG330400
2. propanoyl-CoA + an oxidized electron-transfer flavoprotein + H+ => acryloyl-CoA + a reduced electron-transfer flavoprotein (EC 1.3.8.1; PROPCOASYN-RXN)
   no enzyme is linked to this step in the database
3. acryloyl-CoA + H2O <=> 3-hydroxypropanoyl-CoA (EC 4.2.1.116; RXN-6383)
   no enzyme is linked to this step in the database
4. 3-hydroxypropanoyl-CoA + H2O => H+ + 3-hydroxypropanoate + coenzyme A (EC 3.1.2.4; RXN-6384)
   no enzyme is linked to this step in the database
5. 3-hydroxypropanoate + NAD+ => 3-oxopropanoate + NADH + H+ (EC 1.1.1.59; 3-HYDROXYPROPIONATE-DEHYDROGENASE-RXN)
   no enzyme is linked to this step in the database
6. 3-oxopropanoate + L-alanine => β-alanine + pyruvate (EC 2.6.1.18; 2.6.1.18-RXN)
   no enzyme is linked to this step in the database

Genes (2): Pavir.2KG309100, Pavir.2NG330400
